Protein translocation > chloroplast > thylakoid membrane Tat translocation system > component Tha4
Avicennia marina, MapMan bin assignment (PLAZA 5.0)

Identifier: 23.1.6.2
Parent bin: Protein translocation > chloroplast > thylakoid membrane Tat translocation system

Genes assigned to this bin (2):
- MSTRG.28017
- MSTRG.20447
